EMBL GEMs Alkalispirochaeta americana ASpG1: Amino acids and related molecules
Organism: Alkalispirochaeta americana ASpG1
7 reactions and 5 genes.
The model file names no subsystems; reactions are grouped by the subsystem or pathway that their identifiers have in BiGG, VMH, KEGG or MetaCyc, so a group may be only a fragment of its pathway.

1. Imidazole glycerol 3 phosphate synthase (IG3PS_1), EC 2.4.2.-, 4.1.3.-, 4.3.2.
   L-Glutamine + 5-[(5-phospho-1-deoxyribulos-1-ylamino)methylideneamino]-1-(5-phosphoribosyl)imidazole-4-carboxamide => 5-Amino-1-(5-Phospho-D-ribosyl)imidazole-4-carboxamide + D-erythro-1-(Imidazol-4-yl)glycerol 3-phosphate + L-Glutamate + 2 H+  (cytosol)
   Genes: WP_076489415.1

2. Imidazoleglycerol phosphate dehydratase (IGPDH_1), EC 4.2.1.19
   D-erythro-1-(Imidazol-4-yl)glycerol 3-phosphate + H+ => H2O + 3-(Imidazol-4-yl)-2-oxopropyl phosphate  (cytosol)
   Genes: WP_076488162.1

3. Histidinol phosphate transaminase (HSTPTr), EC 2.6.1.9
   L-Glutamate + 3-(Imidazol-4-yl)-2-oxopropyl phosphate => 2-Oxoglutarate + H+ + L-Histidinol phosphate  (cytosol)
   Genes: WP_076489765.1

4. Phosphoribosyl AMP cyclohydrolase (PRAMPC_1), EC 3.5.4.19
   H+ + H2O + 1-(5-Phosphoribosyl)-AMP => 1-(5-Phosphoribosyl)-5-[(5-phosphoribosylamino)methylideneamino]imidazole-4-carboxamide  (cytosol)
   Genes: WP_076488551.1

5. 5 deoxyribos 5 ylhomocysteinase (RHCYS), EC 4.4.1.21
   H2O + S-Ribosyl-L-homocysteine => L-Homocysteine + D-Ribose  (cytosol)

6. L methionine S oxide reductase  trdrd (METSR_S1), EC 1.8.4.13, 1.8.4.14
   Reduced thioredoxin + L Methionine S oxide => H2O + L-Methionine + Oxidized thioredoxin  (cytosol)
   Genes: WP_076489601.1

7. L methionine S oxide reductase  H2O2 (METSR_S2)
   Hydrogen peroxide + L-Methionine => H2O + L Methionine S oxide  (cytosol)
   Genes: WP_076489601.1

Genes: WP_076489765.1, WP_076489415.1, WP_076488162.1, WP_076489601.1, WP_076488551.1